A KEGG organism pathway
Organism: Pseudomonas bambusae (Prokaryotes > Bacteria > other Gammaproteobacteria > Pseudomonas)
The steps and any description are KEGG's general ones. This genome's genes are matched to them by orthology.
Only part of this genome's gene assignments is listed here.

## Reaction sequence 1 (genes listed for only part of it)
(1) L-Arginine => N2-Succinyl-L-arginine. Succinyl-CoA + L-Arginine <=> CoA + N2-Succinyl-L-arginine (R00832, EC 2.3.1.109). Catalysed by arginine N-succinyltransferase: astA (AAEO81_23325), aruF (AAEO81_23330).
(2) N2-Succinyl-L-arginine => N2-Succinyl-L-ornithine. N2-Succinyl-L-arginine + 2 H2O <=> N2-Succinyl-L-ornithine + CO2 + 2 Ammonia (R04189, EC 3.5.3.23). Catalysed by succinylarginine dihydrolase: astB (AAEO81_23315).
(3) N2-Succinyl-L-ornithine => N-Succinyl-L-glutamate 5-semialdehyde. Reaction R04217.
(4) N-Succinyl-L-glutamate 5-semialdehyde => N-Succinyl-L-glutamate. N-Succinyl-L-glutamate 5-semialdehyde + NAD+ + H2O <=> N-Succinyl-L-glutamate + NADH + H+ (R05049, EC 1.2.1.71). Catalysed by succinylglutamic semialdehyde dehydrogenase: astD (AAEO81_23320).
(5) N-Succinyl-L-glutamate => L-Glutamate. N-Succinyl-L-glutamate + H2O <=> L-Glutamate + Succinate (R00411, EC 3.5.1.96). Catalysed by succinylglutamate desuccinylase: astE (AAEO81_23305).

## Reaction sequence 2
(1) L-Proline => (S)-1-Pyrroline-5-carboxylate. L-Proline + Quinone <=> (S)-1-Pyrroline-5-carboxylate + Hydroquinone (R01253, EC 1.5.5.2). Catalysed by RHH-type transcriptional regulator, proline utilization regulon repressor / proline dehydrogenase / delta 1-pyrroline-5-carboxylate dehydrogenase: putA (AAEO81_28325).
(2) (S)-1-Pyrroline-5-carboxylate <=> L-Glutamate 5-semialdehyde. L-Glutamate 5-semialdehyde <=> (S)-1-Pyrroline-5-carboxylate + H2O (R03314). Non-enzymatic.
(3) L-Glutamate 5-semialdehyde => L-Glutamate. L-Glutamate 5-semialdehyde + NADP+ + H2O <=> L-Glutamate + NADPH + H+ (R13148, EC 1.2.1.88). Catalysed by RHH-type transcriptional regulator, proline utilization regulon repressor / proline dehydrogenase / delta 1-pyrroline-5-carboxylate dehydrogenase: putA.

## Reaction sequence 3
(1) L-Ornithine <=> L-Glutamate 5-semialdehyde. L-Ornithine + 2-Oxoglutarate <=> L-Glutamate 5-semialdehyde + L-Glutamate (R00667, EC 2.6.1.13). Catalysed by ornithine--oxo-acid transaminase: rocD (AAEO81_12665).
(2) L-Glutamate 5-semialdehyde <=> (S)-1-Pyrroline-5-carboxylate. L-Glutamate 5-semialdehyde <=> (S)-1-Pyrroline-5-carboxylate + H2O (R03314). Non-enzymatic.
(3) (S)-1-Pyrroline-5-carboxylate <=> L-Proline. L-Proline + NAD+ <=> (S)-1-Pyrroline-5-carboxylate + NADH + H+ (R01248, EC 1.5.1.2). Catalysed by pyrroline-5-carboxylate reductase: proC (AAEO81_02205). Alternatively: L-Proline + NADP+ <=> (S)-1-Pyrroline-5-carboxylate + NADPH + H+ (R01251, EC 1.5.1.2). Catalysed by pyrroline-5-carboxylate reductase: proC.
(4) L-Proline => (S)-1-Pyrroline-5-carboxylate. Reaction R01253 (putA), as in step 1 of reaction sequence 2.

## Reaction sequence 4 (genes listed for only part of it)
(1) L-Arginine => Agmatine. L-Arginine <=> Agmatine + CO2 (R00566, EC 4.1.1.19). Catalysed by arginine decarboxylase: speA (AAEO81_27355).
(2) Agmatine => Putrescine. Reaction R01157.
(3) New starting compound: S-Adenosyl-L-methionine => S-Adenosylmethioninamine. S-Adenosyl-L-methionine + H+ <=> S-Adenosylmethioninamine + CO2 (R00178, EC 4.1.1.50). Catalysed by S-adenosylmethionine decarboxylase: speD (AAEO81_05710).
(4) S-Adenosylmethioninamine + Putrescine => Spermidine. Reaction R01920.

## Further reactions
* gamma-L-Glutamylputrescine => gamma-Glutamyl-gamma-aminobutyraldehyde. gamma-L-Glutamylputrescine + H2O + Oxygen <=> gamma-Glutamyl-gamma-aminobutyraldehyde + Ammonia + Hydrogen peroxide (R07415, EC 1.4.3.-). Catalysed by gamma-glutamylputrescine oxidase: AAEO81_13240.
* L-Glutamate => L-Glutamyl 5-phosphate. ATP + L-Glutamate <=> ADP + L-Glutamyl 5-phosphate (R00239, EC 2.7.2.11). Catalysed by glutamate 5-kinase: proB (AAEO81_18490), proB (AAEO81_27095).
* 4-Guanidinobutanamide => 4-Guanidinobutanoate. 4-Guanidinobutanamide + H2O <=> 4-Guanidinobutanoate + Ammonia (R03180, EC 3.5.1.4). Catalysed by amidase: AAEO81_19515.
* Agmatine => N-Carbamoylputrescine. Agmatine + H2O <=> N-Carbamoylputrescine + Ammonia (R01416, EC 3.5.3.12). Catalysed by agmatine deiminase: aguA (AAEO81_29430).
* L-Glutamate 5-semialdehyde => L-Glutamate. L-Glutamate 5-semialdehyde + NAD+ + H2O <=> L-Glutamate + NADH + H+ (R00245, EC 1.2.1.88). Catalysed by RHH-type transcriptional regulator, proline utilization regulon repressor / proline dehydrogenase / delta 1-pyrroline-5-carboxylate dehydrogenase: putA.
* (S)-1-Pyrroline-5-carboxylate => L-Glutamate. (S)-1-Pyrroline-5-carboxylate + NAD+ + 2 H2O <=> L-Glutamate + NADH + H+ (R00707, EC 1.2.1.88). Catalysed by RHH-type transcriptional regulator, proline utilization regulon repressor / proline dehydrogenase / delta 1-pyrroline-5-carboxylate dehydrogenase: putA.
* L-1-Pyrroline-3-hydroxy-5-carboxylate => Hydroxyproline. Hydroxyproline + NAD+ <=> L-1-Pyrroline-3-hydroxy-5-carboxylate + NADH + H+ (R03291, EC 1.5.1.2). Catalysed by pyrroline-5-carboxylate reductase: proC.
* L-1-Pyrroline-3-hydroxy-5-carboxylate => Hydroxyproline. Hydroxyproline + NADP+ <=> L-1-Pyrroline-3-hydroxy-5-carboxylate + NADPH + H+ (R03293, EC 1.5.1.2). Catalysed by pyrroline-5-carboxylate reductase: proC.
* L-4-Hydroxyglutamate semialdehyde => L-erythro-4-Hydroxyglutamate. L-erythro-4-Hydroxyglutamate + NADH + H+ <=> L-4-Hydroxyglutamate semialdehyde + NAD+ + H2O (R05051, EC 1.2.1.88). Catalysed by RHH-type transcriptional regulator, proline utilization regulon repressor / proline dehydrogenase / delta 1-pyrroline-5-carboxylate dehydrogenase: putA.
* L-1-Pyrroline-3-hydroxy-5-carboxylate => L-erythro-4-Hydroxyglutamate. L-1-Pyrroline-3-hydroxy-5-carboxylate + NAD+ + 2 H2O <=> L-erythro-4-Hydroxyglutamate + NADH + H+ (R04444, EC 1.2.1.88). Catalysed by RHH-type transcriptional regulator, proline utilization regulon repressor / proline dehydrogenase / delta 1-pyrroline-5-carboxylate dehydrogenase: putA.
* L-1-Pyrroline-3-hydroxy-5-carboxylate => L-erythro-4-Hydroxyglutamate. L-1-Pyrroline-3-hydroxy-5-carboxylate + NADP+ + 2 H2O <=> L-erythro-4-Hydroxyglutamate + NADPH + H+ (R04445, EC 1.2.1.88). Catalysed by RHH-type transcriptional regulator, proline utilization regulon repressor / proline dehydrogenase / delta 1-pyrroline-5-carboxylate dehydrogenase: putA.
* Peptide => L-Proline. Peptide + H2O <=> L-Proline + Peptide (R00135, EC 3.4.11.5). Catalysed by proline iminopeptidase: pip (AAEO81_28770).

Name of this pathway: Arginine and proline metabolism - Pseudomonas bambusae
KEGG pathway pbab00330
Class: Metabolism > Amino acid metabolism

## Modules complete in this genome
* Arginine succinyltransferase pathway, arginine => glutamate (M00879)
* Proline degradation, proline => glutamate (M00970)
